Organism: Aporhodopirellula rubra. Proteins placed by automatic annotation (unreviewed entries).

Sub-pathway: thiamine phosphate from 4-amino-2-methyl-5-diphosphomethylpyrimidine and 4-methyl-5-(2-phosphoethyl)-thiazole
Step 1 of 1: thiamine phosphate synthase (EC 2.5.1.3). Genes: thiE (FHS27_004031, A0A7W5E1S4)
  4-methyl-5-(2-phosphooxyethyl)-thiazole + 4-amino-2-methyl-5-(diphosphooxymethyl)pyrimidine + H(+) = thiamine phosphate + diphosphate [RHEA:22328]
  2-[(2R,5Z)-2-carboxy-4-methylthiazol-5(2H)-ylidene]ethyl phosphate + 4-amino-2-methyl-5-(diphosphooxymethyl)pyrimidine + 2 H(+) = thiamine phosphate + CO2 + diphosphate [RHEA:47844]
  2-(2-carboxy-4-methylthiazol-5-yl)ethyl phosphate + 4-amino-2-methyl-5-(diphosphooxymethyl)pyrimidine + 2 H(+) = thiamine phosphate + CO2 + diphosphate [RHEA:47848]

Sub-pathway: thiamine diphosphate from thiamine phosphate
Step 1 of 1: thiamine-phosphate kinase (EC 2.7.4.16). Genes: thiL (FHS27_002158, A0A7W5H5E1)
  thiamine phosphate + ATP = thiamine diphosphate + ADP [RHEA:15913]

Not placed at a step:
Member: phosphomethylpyrimidine synthase (EC 4.1.99.17). Genes: thiC (FHS27_002998, A0A7W5DZ41)
  5-amino-1-(5-phospho-beta-D-ribosyl)imidazole + S-adenosyl-L-methionine = 4-amino-2-methyl-5-(phosphooxymethyl)pyrimidine + CO + 5'-deoxyadenosine + formate + L-methionine + 3 H(+) [RHEA:24840]
Member: thiazole synthase (EC 2.8.1.10). Genes: thiG (FHS27_003141, A0A7W5DZI4)
  [ThiS sulfur-carrier protein]-C-terminal-Gly-aminoethanethioate + 2-iminoacetate + 1-deoxy-D-xylulose 5-phosphate = [ThiS sulfur-carrier protein]-C-terminal Gly-Gly + 2-[(2R,5Z)-2-carboxy-4-methylthiazol-5(2H)-ylidene]ethyl phosphate + 2 H2O + H(+) [RHEA:26297]

Pathway: thiamine diphosphate biosynthesis (cofactor biosynthesis) in Aporhodopirellula rubra.
